Butanoate metabolism in Salmonella enterica subsp enterica serovar Agona str 01 O 05
Subsystem of AGORA2 Salmonella enterica subsp enterica serovar Agona str 01 O 05, a genome-scale metabolic model of Salmonella enterica subsp enterica serovar Agona str 01 O 05, version 2.01. It holds 9 reactions and 10 genes.

1. (S)-3-Hydroxybutanoyl-coa[c] 3-epimerase, EC 5.1.2.3
   (S)-3-hydroxybutanoyl-CoA(4-) <-> (R)-3-hydroxybutanoyl-CoA(4-)  (cytosol)
   Genes: (SA01_RS24580 or SA01_RS12700) or (SA01_RS12700 or SA01_RS24580)

2. Acetyl-CoA:acetoacetyl-CoA transferase, reversible, EC 2.8.3.8
   Acetoacetyl-CoA + Acetate <-> Acetoacetate + Acetyl-CoA  (cytosol)
   Genes: SA01_RS09115 and SA01_RS09115

3. (R)-3-Hydroxybutanoate:NAD+ oxidoreductase, EC 1.1.1.30
   (R)-3-hydroxybutyrate + NAD+ <-> Acetoacetate + H+ + NADH  (cytosol)
   Genes: SA01_RS07490

4. Acetyl-CoA:butyrate-CoA transferase, reversible, EC 2.8.3.8
   Acetate + Butanoyl-CoA <-> Acetyl-CoA + Butyrate  (cytosol)
   Genes: SA01_RS09115 and SA01_RS09115

5. Glutaconyl-1-CoA carboxy-lyase
   Glutaconoyl-CoA <-> crotonoyl-CoA(4-) + CO2  (cytosol)
   Genes: WP_001180858.1

6. acyl-CoA dehydrogenase (butanoyl-CoA), EC 1.3.8.1
   crotonoyl-CoA(4-) + H+ + NADH <-> Butanoyl-CoA + NAD+  (cytosol)
   Genes: SA01_RS25015

7. glutaryl-CoA dehydrogenase, EC 1.3.8.6
   FAD + glutaryl-CoA(5-) + H+ -> crotonoyl-CoA(4-) + CO2 + FADH2  (cytosol)

8. succinate-semialdehyde dehydrogenase (NAD), reversible, EC 1.2.1.16, 1.2.1.24
   H2O + NAD+ + Succinic semialdehyde <-> 2 H+ + NADH + Succinate  (cytosol)
   Genes: (SA01_RS18215 or SA01_RS23090) or WP_000450729.1

9. succinate-semialdehyde dehydrogenase (NADP), reversible, EC 1.2.1.16
   H2O + NADP+ + Succinic semialdehyde <-> 2 H+ + NADPH + Succinate  (cytosol)
   Genes: SA01_RS09910